EMBL GEMs Kosmotoga pacifica SLHLJ1: Central Metabolism
Organism: Kosmotoga pacifica SLHLJ1
4 reactions and 6 genes.
The model file names no subsystems; reactions are grouped by the subsystem or pathway that their identifiers have in BiGG, VMH, KEGG or MetaCyc, so a group may be only a fragment of its pathway.

1. Isobutyryl-CoA mutase (IBTMr), EC 5.4.99.13
   Butanoyl-CoA <-> Isobutyryl-CoA  (cytosol)
   Genes: WP_047754356.1 and WP_047754357.1

2. Inositol 2-dehydrogenase (INS2D), EC 1.1.1.18
   Myo-Inositol + NAD+ -> H+ + NADH + 2-Inosose  (cytosol)
   Genes: WP_047753652.1

3. 3-oxoacid CoA-transferase (Succinyl-CoA: acetoacetate) (OCOAT1), EC 2.8.3.5
   Acetoacetate + Succinyl-CoA -> Acetoacetyl-CoA + Succinate  (cytosol)
   Genes: WP_047753741.1 or WP_047754644.1

4. Pyruvate,phosphate dikinase. (PPDK), EC 2.7.9.1
   ATP + Phosphate + Pyruvate -> AMP + H+ + Phosphoenolpyruvate + Diphosphate  (cytosol)
   Genes: WP_047754010.1

Genes: WP_047754356.1, WP_047754357.1, WP_047753652.1, WP_047753741.1, WP_047754644.1, WP_047754010.1